Guanine degradation in Phyllobacterium brassicacearum

Class: Purine metabolism. Proteins placed by automatic annotation (unreviewed entries).

Sub-pathway: xanthine from guanine
Step 1 of 1: guanine deaminase (EC 3.5.4.3). Genes: guaD (CU102_11535, A0A2P7BR04), guaD (CU102_06220, A0A2P7BTP8)
  guanine + H2O + H(+) = xanthine + NH4(+) [RHEA:14665]
